DNA replication in Fonsecaea erecta

Class: Genetic information processing. Proteins placed by automatic annotation (unreviewed entries).

Member: ribonucleoside-diphosphate reductase (EC 1.17.4.1). Genes: AYL99_11396 (A0A178Z5E7)
  a 2'-deoxyribonucleoside 5'-diphosphate + [thioredoxin]-disulfide + H2O = a ribonucleoside 5'-diphosphate + [thioredoxin]-dithiol [RHEA:23252]
